Regulon: Traes_2AS_C407071E4 targets
Species: Triticum aestivum
Database: PlantRegMap

Genes with the motif in their promoter (702):
Traes_7BS_6A3290A89, Traes_2DL_DC16D0749, Traes_6DS_DA192A59D, EPlTAEG00000000018, Traes_4BS_4FB4784F0, Traes_2DL_0D1F36AD0, Traes_1BS_20BD939821, Traes_7AL_BD075BE49, Traes_3AL_0EBF45621, Traes_6AL_AE08884BC, Traes_4BL_DEE155FE3, Traes_6DL_DEA235EE11, Traes_6DS_CFA474AC4, Traes_4DL_AE08884BC, Traes_5BL_94F42F9A7, Traes_2AL_0A38A0EFC, TRAES3BF113300030CFD_TG, Traes_7AS_98E84ECBE, Traes_2DS_9B301D4F8, Traes_1DL_11AE9F634, Traes_3B_74BE823B11, Traes_7DL_A61AF7500, Traes_5DL_6DC80163A, TRAES3BF007900040CFD_g, Traes_4DS_786E68ED4,
Traes_2AL_45CEAFCF2, Traes_7AL_3AE7B9753, Traes_2BS_B9F3A0286, Traes_1AL_52C211385, Traes_2AS_FD9DC88CA, Traes_4BS_28F6E15DD, Traes_1BL_894270AB6, Traes_5BL_87FCC093C, Traes_1BS_C362E6D6E, Traes_4BL_0D1F36AD0, Traes_5BL_0D0ED345E, Traes_6DL_DEA235EE1, TRAES3BF029000010CFD_g, Traes_7DS_6EE770AF0, Traes_1BL_A30781904, Traes_4DS_907EA1D141, Traes_2DL_3F789D465, Traes_3DL_994C1EC14, Traes_2DS_58D7EFCC9, Traes_1BL_C9A1527CB, Traes_6BS_0BDACE205, Traes_2DL_C73AAD171, Traes_5AS_4DE17B7791, Traes_3DS_521DEDF44, Traes_1DL_00FB1B359,
Traes_7DS_9F00BF882, Traes_3DL_71FAE056C, Traes_3DS_01E4B970F, TRAES3BF063600050CFD_g, Traes_2BL_02C88DA86, Traes_5AS_26A520F9C, Traes_1BS_F8324C365, Traes_6AS_2743E2F32, Traes_5BL_1B77788A3, Traes_7BL_D6F1FB6931, Traes_1BL_9BFD3E47A, TRAES3BF137100010CFD_g, Traes_1BS_CEBFF8BEB, Traes_2BL_61F1AF2FD, Traes_6AS_7C0E7D3D7, Traes_4DS_6B0D4FA88, EPlTAEG00000009679, Traes_5AS_C467763C2, Traes_2DL_D957FF9B3, Traes_1DL_A3476090A, Traes_5AL_12C449981, Traes_2BL_8DC8B824E, Traes_2AS_DF1AB5AC4, TRAES3BF030800040CFD_g, Traes_5AL_FADCCFF23,
Traes_5BL_309D89ED61, Traes_5BL_A00126F61, Traes_6AL_5E8154BE8, Traes_6AS_0D1F36AD0, Traes_6DL_0B36E5627, Traes_5AS_9236CB587, Traes_4DL_0D1F36AD0, Traes_7AL_C27648A96, Traes_2DL_5F9D707F2, Traes_5BL_0992ADD0A, Traes_6BL_8AE35A9A9, Traes_1AL_9EA8CBF9E, Traes_1BL_F96233782, Traes_3DL_68A78357D, Traes_6AS_32A35158A, Traes_7AS_FDAB4F643, Traes_3AS_999829C22, TRAES3BF113300020CFD_TG, Traes_2DL_A168393D5, Traes_7AS_0DCB4D03F, Traes_4DL_ED8E18077, Traes_7DL_8F1B8F5BE, Traes_4DL_A6C2EE5BC, Traes_6BS_A8981AF27, EPlTAEG00000007371,
Traes_2AL_F360E3FE3, Traes_2DS_0D1F36AD0, Traes_3DL_9BEB04F72, Traes_1AL_11AB1B224, Traes_3DS_E4FD8BE97, Traes_7DS_68CF5EB87, Traes_2DS_91FFFA6CA, Traes_2DS_E108953FD, EPlTAEG00000004157, EPlTAEG00000005654, Traes_6AL_A0B16E099, Traes_1BS_0D1F36AD0, Traes_1AL_0D04C9A2A, TRAES3BF015700010CFD_g, Traes_3AS_09B4BABF2, Traes_4AS_98710A490, Traes_6AS_1109D2127, Traes_3DL_0E1863699, Traes_5DL_83426C5FA, Traes_2BL_92D419C9F, Traes_4DS_A16C2DB5A, Traes_2AL_EB27BEF91, Traes_2BS_0D1F36AD0, TRAES3BF280200020CFD_g, Traes_5AL_97F1783B5,
Traes_2AS_09E707C65, Traes_7DL_03515F0FB1, Traes_7AL_9B8E0C1BE, TRAES3BF157000020CFD_g, Traes_4DL_FC43262F0, TRAES3BF104200090CFD_g, EPlTAEG00000001965, Traes_6AL_A0B16E0991, Traes_5BL_C6AA038E4, Traes_2BL_1BD892BA9, Traes_3DL_26DD09DF0, Traes_2BL_EFADB3484, Traes_6DL_D3A3D1384, TRAES3BF007900050CFD_g, Traes_7AL_AE202E2D8, Traes_4AL_D2AF44C78, Traes_7DL_69965183A, Traes_7AS_03135BB7F, Traes_3DS_F8930E4F2, Traes_3AL_663EF1B52, EPlTAEG00000003372, Traes_5DL_BA2B080CD1, Traes_6BL_49E781B7A, Traes_2BS_74DFF2FD5, Traes_4BS_6F67C3888,
Traes_6BS_FCCB37C59, Traes_2DS_6BB2C1EE8, Traes_6DL_132CCCDA3, Traes_3DL_9B46EAC82, Traes_2BS_129BD43EF, Traes_5BS_DF2486215, TRAES3BF139100040CFD_g, TRAES3BF036000200CFD_g, Traes_7DL_7AABAAA8B, Traes_1BL_AE96138DA, Traes_5BL_CF0070752, Traes_5AL_5F341EB9E, Traes_5AL_85774C898, Traes_6DL_5E0FBA0EC, Traes_6AS_F38365849, Traes_2AS_219522519, Traes_2DS_6CC925A22, Traes_5BL_4E2EA732F, Traes_4DS_AFC1FE8ED, EPlTAEG00000006077, Traes_6AS_7EA9ECBBE, Traes_5BL_0D1F36AD01, Traes_1BL_90CE776B9, Traes_4DS_4CE24DF40, Traes_1BL_EE1779900,
Traes_4BL_B5CAC8536, Traes_7BL_61F986B6B, Traes_6BS_9B156DE2F, Traes_7BS_BC0866ABB, Traes_5AS_FECFF9702, Traes_4BL_5910480FE, Traes_2AL_DDC05241D, Traes_2BL_1579D2408, Traes_4AL_CAE86948E, TRAES3BF008200010CFD_g, EPlTAEG00000003314, Traes_4AL_0D1F36AD0, Traes_5BL_0B936E2E6, EPlTAEG00000003478, Traes_4BS_374B26BFE, Traes_6BL_7FCAD090D, EPlTAEG00000006748, Traes_7AS_516D78F25, Traes_1AS_565C47DE0, Traes_5BL_5A648D29D, Traes_1DL_0342B44CD, Traes_5DL_A09C33CE5, Traes_4DL_7445EA454, Traes_7DS_F9E93B402, TRAES3BF024700310CFD_g,
Traes_5BL_65A9C2483, Traes_6DS_173E4335E, Traes_7DL_C04B75706, Traes_4DL_D3BCE22E7, Traes_3AS_E9C085C84, Traes_4BS_E4C21B153, Traes_6AS_9CFE4819D, Traes_1AL_1B174E2F1, Traes_1DL_0D1F36AD0, Traes_3AL_4769A72F1, EPlTAEG00000002282, Traes_4DS_DCFA35650, Traes_1AL_FF2A254DE, Traes_5AL_0111F1298, Traes_2BS_4B375F44D, TRAES3BF156400070CFD_g, Traes_7DL_9A1D8C4F8, Traes_7BS_848CF1AC0, Traes_2DL_71A41640C, TRAES3BF015700030CFD_g, Traes_2BL_CDDF39D9F, Traes_4BS_B450D4FEA, Traes_2DL_EC6B1E9EF, Traes_6DS_207D94B97, Traes_7DS_784E5AA2B,
Traes_2BS_8A38F813C, Traes_2DS_0FF13778E, Traes_5AL_0D1F36AD0, Traes_2DL_10E0AE47C, Traes_5BL_9C710B65A, Traes_7AS_0A3433820, Traes_1BS_FAD3F8158, Traes_6DL_E84B04F49, Traes_6DS_4F59B121E1, Traes_4DS_532A5E5CB, Traes_2DS_FC958AA5B, Traes_4BL_3BB53D481, Traes_6AS_988FE408C, Traes_5BL_10122018D, Traes_6AL_29B0A4DF2, Traes_1DL_6433151E0, Traes_2DS_A380503DA, Traes_7DL_6A5FC9C8F, Traes_7DL_A63D6D3E2, Traes_1DL_B4C5BD9DB, Traes_2BS_80806CA5F, Traes_4AL_6D9194FD5, Traes_1AL_60AFF4D47, Traes_5BL_C948BE372, Traes_6BL_EB99D7696,
EPlTAEG00000000320, Traes_3AS_DE95168BE, TRAES3BF069600330CFD_g, Traes_4AS_9BA0DE49D, Traes_6DS_315CCC3AB, Traes_2AL_830D29808, Traes_2BS_42FC8D527, Traes_1DS_B04A19E18, Traes_2AS_87D72429B, Traes_2BL_35ABEA54B, Traes_7AS_AA4337637, Traes_4DS_ED7CBC971, Traes_1BL_C664E8E1E, EPlTAEG00000004583, Traes_2BL_69B1D7790, Traes_4BS_5B4489E87, Traes_5BL_14259A602, Traes_4DL_B7E1C4448, Traes_5DL_50E35B4F3, EPlTAEG00000003149, Traes_5AS_0D1F36AD0, Traes_7DS_E1211276E, Traes_4DL_08AB207A8, EPlTAEG00000000390, Traes_7AL_37A04DC59,
Traes_2BL_DFC4D31AC1, Traes_4BS_5CDD3FB35, Traes_1DS_4C5192C92, Traes_6DS_EDC58F790, TRAES3BF050600040CFD_g, Traes_5AL_255402DC4, Traes_5AS_1DD35548B, Traes_3DL_B89CE4B95, Traes_2AS_62FFF598C, Traes_3AL_D028AA9E8, Traes_6AS_3719583E8, TRAES3BF015700020CFD_g, Traes_2BL_D7E37D22E, EPlTAEG00000003593, Traes_3AS_BB185F2EB, Traes_2AL_F693A2A64, Traes_7AL_5AD772D91, Traes_5BL_A6C9022BD, Traes_1AL_F76FBB3E0, Traes_4AL_B71EDEEF5, Traes_2DL_44A3AB1E4, Traes_2DL_0A586B8EB, TRAES3BF057800050CFD_g, Traes_3AL_C4CC5FEE0, Traes_6BL_74101AC46,
Traes_1BL_0B9BFEA691, Traes_3AS_8FA332E541, Traes_5BS_07B1F2F4F, Traes_1AS_F94C0ABED, Traes_4DL_64FE66D93, Traes_7BS_05D16A6FC, Traes_5DL_7FB62833B, Traes_4DL_4F6999EEB, Traes_5DL_6E81BE289, Traes_4BS_F1286AA78, Traes_6BL_7E2D1D34C, Traes_5DL_52B952D4F, TRAES3BF075600030CFD_g, Traes_2BL_F01CE0805, TRAES3BF060500230CFD_g, TRAES3BF091400380CFD_g, Traes_6AS_538AE20DC, TRAES3BF024100110CFD_g, Traes_5BS_80C145A13, Traes_2AS_BFF54241F, Traes_7AL_5913F6DCB, Traes_3AL_1D19F288D, Traes_3DS_2D4710D75, Traes_1AL_4F2D556AA, Traes_1DS_BA8B6F4FD,
Traes_7BS_6518A6DCA, EPlTAEG00000002090, Traes_1DL_87F982556, Traes_2AS_E06E5FB21, Traes_6AL_D899E28BA, Traes_4AL_759A74D71, Traes_3AS_9E3A204A7, Traes_4BS_45ADDA86C, Traes_2BL_60834CAE2, Traes_4DL_390017592, TRAES3BF077200010CFD_g, Traes_2DL_4D260CDD4, Traes_6AL_E606EAC5E, Traes_5DL_DAE58863A, EPlTAEG00000003661, EPlTAEG00000008133, Traes_2AL_14B1B159F, Traes_5DL_C46613B9F, TRAES3BF257300010CFD_g, Traes_3DS_601B2057A, Traes_6AL_3A9CFCA56, EPlTAEG00000003611, Traes_2BL_982E660DA, Traes_4AS_9F1B2A7DD, Traes_2AL_E1B2BB4DC,
Traes_4BL_5CA26D90F, Traes_6DL_5F7D8CF66, Traes_6BS_98AA9AC36, Traes_1AL_8714A6D32, EPlTAEG00000009323, Traes_3AS_C4D69125C, Traes_7AS_16D80A9C5, Traes_7BS_E33CBE41D, Traes_4DS_4EB33AD96, Traes_4DL_DC562E85F, Traes_2DL_6FC1CC85C, Traes_1AS_5BE74BBF2, Traes_7BS_9D86AA119, Traes_4BL_865FD6CB3, Traes_5BL_6E109E397, Traes_4AL_4FB641EB3, Traes_3DL_04FECA781, Traes_3AS_715EF0B4C, TRAES3BF082500070CFD_g, Traes_7BL_9DF8CF57F, Traes_2AS_630F9C17E, Traes_5AL_B64648FE6, Traes_6DL_F2299F127, Traes_1AS_884D71E51, TRAES3BF091200050CFD_g,
Traes_1AL_C84EAD5EB, Traes_7DL_5C834D986, Traes_6AL_0D1F36AD0, Traes_5DS_0D1F36AD0, Traes_2DL_8A1D168DF, Traes_5BL_3B2B6C933, Traes_7AL_1C7EDE4C1, Traes_1AS_9F0719E22, TRAES3BF050800280CFD_g, Traes_4BL_553851000, Traes_4BL_8F2D39ABB, Traes_5BL_ADF77F4EC, Traes_7BL_CEB41DF2D, Traes_1BS_6C09E2E24, Traes_5DS_4875C7B73, Traes_6AS_E8EDBF80B, TRAES3BF015700070CFD_g, TRAES3BF059600010CFD_g, Traes_2AS_FD9DC88CA1, Traes_1DL_3489F95F6, Traes_2BL_BB8C03CA1, Traes_6AL_76FD43B75, Traes_1BS_06F3A2D5D, TRAES3BF053000020CFD_g, Traes_6AL_939283074,
Traes_1DS_60333E8271, Traes_3DL_63DC25D4F, Traes_6DS_F8DFD036F, Traes_2DS_8018E1009, Traes_2AS_EFE57A1E3, TRAES3BF057500030CFD_g, Traes_2DS_39B9CC676, TRAES3BF059600020CFD_g, Traes_7DL_41989FC8F, Traes_7DL_180994221, Traes_5AS_4DE17B779, Traes_2DL_086BFEA76, Traes_1DL_2714E3604, Traes_1DS_2871DBD201, TRAES3BF117700080CFD_g, Traes_4AL_E78C22264, Traes_7BL_F1129D508, Traes_7DS_5C754C7AE, Traes_4AS_3A0BFEDF9, Traes_4BS_F381E8E09, EPlTAEG00000001779, TRAES3BF090400080CFD_g, EPlTAEG00000008956, Traes_5DS_CC88A09DA, Traes_1DL_4A8BEE1B9,
Traes_1BL_1091D4522, Traes_6BS_653D9D198, Traes_3DL_3291BCDFB, Traes_2BS_299A69B8D, Traes_1AL_F18EC96DF, EPlTAEG00000008339, Traes_2DS_8B3A38755, EPlTAEG00000005504, Traes_6AL_934E7B624, Traes_1DL_58267DB18, Traes_2BL_302AB26A9, Traes_3DS_381266180, Traes_2BL_4271EA16C, EPlTAEG00000001067, Traes_1BL_F09BA4B6F, Traes_2BS_B5DBD3AEA, Traes_6BS_02267D6FC, Traes_2AS_82EDB384F, Traes_5DL_AB1CB70B9, Traes_7BL_D6F1FB693, EPlTAEG00000003641, Traes_5BS_F4517F3F8, Traes_4AS_D240B31D4, Traes_4DL_A581FCBC8, Traes_6AL_989DD9AA1,
Traes_1DS_2CB60CBE8, Traes_2AS_EE37ACF7F, Traes_2AL_65C62CDAA, Traes_4DL_B4FCBCF78, TRAES3BF110400030CFD_g, Traes_1DL_3E2A39D8E, TRAES3BF028000030CFD_g, Traes_1BL_E9549FBDC, Traes_5AL_96274800D, Traes_2BL_0D1F36AD0, Traes_2BL_F14413C65, Traes_5BL_41690B8AA1, Traes_1DL_67E2C35F6, Traes_5BL_2E8213679, Traes_2BS_16A9F7711, Traes_5DL_ED19AA81E, Traes_2AL_F4877DEF6, Traes_3DL_0D1F36AD0, Traes_1BL_EA536B3DD, Traes_4AS_DEC7FFB32, Traes_1DS_942B31C32, Traes_1BS_8D082EFCB, EPlTAEG00000007208, Traes_7BL_9FED7F55E, Traes_2AS_768355513,
Traes_6AL_44D4E284B, Traes_4BS_4957240F4, Traes_3B_8F8AE6B8E, Traes_5BS_2662C1633, Traes_3AL_66A5CCFDB, Traes_6DS_416815284, Traes_4BL_C0B48E3FA, Traes_2DL_24888A074, Traes_2BL_E7EF8089C, Traes_5AL_FE6E41DC1, Traes_4AL_073E6E7A9, Traes_7DL_779071868, Traes_3DL_EFB2D973B, Traes_5AL_9303059F0, Traes_1BL_C706AFBC5, Traes_4DS_011E80F82, EPlTAEG00000007963, EPlTAEG00000002083, Traes_2DL_BEE6ED35B, Traes_5BS_F8604D316, Traes_1AL_6DCF85138, Traes_2AL_1AE31EB64, Traes_2AL_1B2CC9926, Traes_4DS_BEAD107E4, Traes_3DL_DD43C9226,
Traes_7BL_939CBC0E9, Traes_5DS_F16F41A68, Traes_7DS_1932A682E, Traes_7BL_79DA76E6C, Traes_1BL_E1D67F877, Traes_7BS_4A7C5EBCB, Traes_7BL_0D1F36AD0, Traes_6DS_E0A326AEE, Traes_7DL_B967AF451, Traes_7AL_13587A663, Traes_2BL_345E24364, Traes_6AS_18F0EEEE5, Traes_1AS_5D942BC8F, Traes_7DS_88A1B6762, Traes_2BS_271E1CF6E, Traes_5DL_B0E5170D4, Traes_4AS_6C6B346BA, Traes_5BL_5117B3E2A, Traes_7DS_1932A682E1, Traes_7BS_95A9DBA2D, Traes_3B_0D1F36AD0, Traes_6AL_A17F3F6DB, Traes_1BL_401BAF780, Traes_6BL_4F6CB9FE9, Traes_4BL_09E3B1683,
Traes_2BL_F9C2B26ED, EPlTAEG00000000734, EPlTAEG00000002097, Traes_5BS_E34970DA3, Traes_7DS_7154F99D2, Traes_5AS_540B9E84B, Traes_7AL_263CC06E9, Traes_7AS_ECC8390DA, Traes_5DL_FF25C03661, Traes_2BL_9163F8B1C, EPlTAEG00000004975, TRAES3BF068500130CFD_g, Traes_7AL_AF81980D6, Traes_5DL_53D8DF9CD, Traes_2BS_32DECC281, Traes_6DS_948258DD9, EPlTAEG00000009369, Traes_3DL_E5FBA8940, Traes_1DS_2871DBD20, Traes_1DS_1042893C3, Traes_7AL_639740846, Traes_2BS_A4743A152, TRAES3BF053100280CFD_g, Traes_3DL_5C70254FC, Traes_1BL_DB8B42F00,
Traes_4DL_CCEBBB8A4, Traes_4AL_1A0E673DC, Traes_5BL_0A3D332A8, Traes_6AL_7DD1D409A, Traes_2BS_9A6251B43, Traes_3DS_D1B940BAE, Traes_4BL_9373B8CC8, Traes_6AL_23DD0D962, Traes_1BS_8A9B3CE82, Traes_1AS_27EC5A4BE, Traes_3AL_BD34EF466, Traes_1DS_60333E827, Traes_3AL_0BB1AEAAE, Traes_2DS_723F8771B, Traes_1DS_B1D4BFCC1, TRAES3BF117500010CFD_g, Traes_7DL_0D1F36AD0, Traes_1AS_A85EF2464, Traes_5BL_5748004A6, Traes_3AS_A466B9ECC, Traes_7DL_7AF52054F, Traes_2BL_74DF80171, EPlTAEG00000003439, TRAES3BF005400020CFD_g, Traes_4AL_0942D5308,
Traes_4AL_0EEC0D1D5, Traes_2DS_57B8EFA62, EPlTAEG00000002175, Traes_4AL_74A0F59A6, Traes_3DS_6EA365B00, Traes_7AL_8FA89220D, Traes_5DL_2B2A11FB4, Traes_2BS_602A11B26, Traes_6BL_914EEC255, TRAES3BF069600340CFD_g, Traes_5BL_90A5165D3, Traes_5DL_A163E89E9, Traes_3AL_C8CC634C4, Traes_4AS_6A2EE5A91, Traes_1BL_E3C06435A, TRAES3BF177400040CFD_g, Traes_2AL_924E3FFA0, Traes_5BL_543FFDDA1, Traes_4DS_6701AFC62, Traes_4BL_39AE2989D, Traes_4DS_B0F4403F4, Traes_2AS_F18C084C7, EPlTAEG00000006401, Traes_1BS_AC2B8F2DA, Traes_3DS_8B5475ACE,
Traes_4DL_5C635C96A, Traes_1BL_8D2A7532F, Traes_6BS_D5E843D55, Traes_4BL_A11BD109C, Traes_7BL_B259E30BA, Traes_7AL_6CA836D9E, Traes_2AS_4952DA1AD, Traes_6BL_4B962DA1E, TRAES3BF070700040CFD_g, Traes_6DS_4F59B121E, Traes_2BS_E70DEEEF7, Traes_2AS_F8779F643, Traes_4AL_4E9796DCB, Traes_6AS_89C8A73EA, Traes_5AL_7797D07F0, Traes_2BL_0FD889840, EPlTAEG00000000854, Traes_7BS_43035700A, Traes_3AL_B85563986, Traes_7BL_C4E0AF40C, EPlTAEG00000002930, Traes_4DS_6CAAB052A, Traes_2BL_BCC83EDDC, Traes_6AL_F1713C817, Traes_5BS_0CFE2E495,
Traes_6AS_2D56A30AE, Traes_6BL_388FEBFD8, Traes_7BS_733347AC0, Traes_4BL_833C78FD1, EPlTAEG00000000282, Traes_4AS_0D1F36AD0, Traes_2BL_8A9C739DA, Traes_3DL_84CDD48B8, Traes_2BL_38D3AC22D, Traes_4AL_4EB7D2C56, TRAES3BF088900010CFD_g, Traes_7DL_3D1B0E3A5, Traes_4DL_ADDFBA587, Traes_7BL_AB6A0A43A, Traes_1AS_8192A9CED, Traes_1BL_887C24B80, Traes_5DS_2177C8BF4, Traes_6DL_418816B99, Traes_1AL_24185F4B6, Traes_5BL_F9F1A4C4F, Traes_4AL_D98315929, Traes_7AL_4E9560A80, TRAES3BF068900020CFD_g, Traes_4AL_F415BFF34, Traes_7BL_0B2E7C982,
Traes_2BS_CA5B9E87E, Traes_5BL_4E044468C, Traes_3AS_84B19E892, Traes_5BL_D5F2A5070, Traes_6BS_8623F45E9, Traes_3DS_0D1F36AD0, Traes_6AS_4478A363E, Traes_7DS_B530028F9, Traes_5DL_007FEB7DB, Traes_2BS_E89B83A0B, Traes_2BL_48E8EC589, Traes_7BS_D9BC83281, Traes_1BS_0046763AA, TRAES3BF089300130CFD_g, Traes_1AL_0E2F234B3, Traes_5BL_019DF83AE, Traes_5BL_81F00581B, Traes_1DS_351B92030, Traes_1AS_DA6E71D52, Traes_2AL_824E7C615, Traes_1AL_389AEC45B, Traes_6AL_B0BF027E5, EPlTAEG00000003922, EPlTAEG00000000364, Traes_6AS_4FB64483A,
Traes_4BS_62B8EA272, Traes_2AL_CF07AD4C3, Traes_5DL_014BC41D5, TRAES3BF048800030CFD_g, Traes_1BL_F01A87F44, Traes_2AS_5983E7FE2, Traes_5BL_AD9E00DB4, Traes_4BL_0C7FECAE9, Traes_2BS_3DF2B95D0, Traes_7BS_41F9A9E22, Traes_5BS_BF98EB372, Traes_2BS_BF3041ADA, Traes_4AS_AE08884BC, Traes_7BL_52E2D8300, Traes_7BS_0D873E26F, TRAES3BF077600040CFD_g, TRAES3BF024600070CFD_g, Traes_1DL_F410CF9FD, Traes_4BL_41F7BECE5, Traes_4AL_D10C2BC2D1, Traes_5BL_0D1F36AD0, Traes_5BL_2D61BA03D, Traes_5BL_B7A9A15FF, Traes_4BL_E12FA6C4D, Traes_3AL_0D1F36AD0,
EPlTAEG00000006285, Traes_3DL_93EAF03F7
